Pentose phosphate pathway in Desulfosarcina widdelii

Class: Carbohydrate degradation. Proteins placed by automatic annotation (unreviewed entries).

Sub-pathway: D-glyceraldehyde 3-phosphate and beta-D-fructose 6-phosphate from D-ribose 5-phosphate and D-xylulose 5-phosphate (non-oxidative stage)
Step 2 of 3: transaldolase (EC 2.2.1.2). Genes: tal (DSCW_01820, A0A5K7YWI9)
  D-sedoheptulose 7-phosphate + D-glyceraldehyde 3-phosphate = D-erythrose 4-phosphate + beta-D-fructose 6-phosphate [RHEA:17053]
